Membrane Metabolism in Nocardia puris NBRC 108233
Subsystem of EMBL GEMs Nocardia puris NBRC 108233, a genome-scale metabolic model of Nocardia puris NBRC 108233. It holds 12 reactions and 6 genes.
The model file names no subsystems; reactions are grouped by the subsystem or pathway that their identifiers have in BiGG, VMH, KEGG or MetaCyc, so a group may be only a fragment of its pathway.

- 3 H+ + (S)-Methylmalonyl-CoA + 2 Nicotinamide adenine dinucleotide phosphate - reduced + Arachidic acid → CO2 + Coenzyme A + H2O + 2 Nicotinamide adenine dinucleotide phosphate + Methyl behenic acid in the cytosol. FASm220, encoded by WP_084537584.1.
- 3 H+ + (S)-Methylmalonyl-CoA + 2 Nicotinamide adenine dinucleotide phosphate - reduced + Methyl behenic acid → CO2 + Coenzyme A + H2O + 2 Nicotinamide adenine dinucleotide phosphate + Dimethyl lignoceric acid in the cytosol. FASm240, encoded by WP_084537584.1.
- 3 H+ + (S)-Methylmalonyl-CoA + 2 Nicotinamide adenine dinucleotide phosphate - reduced + Dimethyl lignoceric acid → CO2 + Coenzyme A + H2O + 2 Nicotinamide adenine dinucleotide phosphate + Tri-methyl hexacosanoate in the cytosol. FASm260, encoded by WP_084537584.1.
- 3 H+ + (S)-Methylmalonyl-CoA + 2 Nicotinamide adenine dinucleotide phosphate - reduced + Tri-methyl hexacosanoate → CO2 + Coenzyme A + H2O + 2 Nicotinamide adenine dinucleotide phosphate + Tetra-methyl octacosanoate in the cytosol. FASm280, encoded by WP_084537584.1.
- 2 H+ + 2 Tetra-methyl octacosanoate + Phthiocerol A → 2 H2O + Phthiocerol dimycocerosate A (Mtb) in the cytosol. PDIMAS, encoded by WP_067503018.1.
- Acyl carrier protein + Arachidyl coenzyme A ⇌ Coenzyme A + Eicosanoyl-ACP (n-C20:0) in the cytosol. ARACHTA, no gene assigned.
- 14 H+ + 2 Malonyl-CoA + 2 (S)-Methylmalonyl-CoA + 10 Nicotinamide adenine dinucleotide phosphate - reduced + Eicosanoyl-ACP (n-C20:0) → 2 CO2 + 4 Coenzyme A + 5 H2O + 10 Nicotinamide adenine dinucleotide phosphate + Phthiocerol precursor bound ACP in the cytosol. PREPTHS, encoded by WP_067503022.1 and WP_067506895.1 and WP_067511805.1 and WP_084537583.1.
- H2O + Phthiocerol precursor bound ACP → Acyl carrier protein + H+ + Phthiocerol precursor in the cytosol. PREPHACPH, no gene assigned.
- Acyl carrier protein + Phthiocerol precursor bound coenzyme A ⇌ Coenzyme A + Phthiocerol precursor bound ACP in the cytosol. PREPTTA, no gene assigned.
- ATP + Coenzyme A + Phthiocerol precursor → AMP + Diphosphate + Phthiocerol precursor bound coenzyme A in the cytosol. FACOALPREPH, encoded by WP_067503018.1.
- H+ + Phthiocerol precursor → CO2 + Phthiodolone in the cytosol. PHTHDLS, no gene assigned.
- S-Adenosyl-L-methionine + Nicotinamide adenine dinucleotide phosphate - reduced + Phthiodolone → S-Adenosyl-L-homocysteine + Nicotinamide adenine dinucleotide phosphate + Phthiocerol A in the cytosol. PHTHS, no gene assigned.

Genes: WP_067503018.1, WP_084537584.1, WP_067503022.1, WP_067506895.1, WP_067511805.1, WP_084537583.1